Betaine biosynthesis via choline pathway in Corynebacterium urogenitale

Class: Amine and polyamine biosynthesis. Proteins placed by automatic annotation (unreviewed entries).

Sub-pathway: betaine aldehyde from choline (cytochrome c reductase route)
Step 1 of 1: choline dehydrogenase (EC 1.1.99.1). Genes: betA (CUROG_06125, A0A5J6Z664)
  choline + A = betaine aldehyde + AH2 [RHEA:17433]
